Protoheme biosynthesis in Mycobacterium celatum

Class: Porphyrin-containing compound metabolism. Proteins placed by automatic annotation (unreviewed entries).

Member: coproporphyrinogen III oxidase (coproporphyrin-forming) (EC 1.3.3.15). Genes: AWB95_21030 (A0A1X1RKA8)
  coproporphyrinogen III + 3 O2 = coproporphyrin III + 3 H2O2 [RHEA:43436]
Member: coproporphyrin ferrochelatase (EC 4.99.1.9). Genes: cpfC (AWB95_01995, A0A1X1RWH5)
  Fe-coproporphyrin III + 2 H(+) = coproporphyrin III + Fe(2+) [RHEA:49572]
